# RNA processing > RNA homeostasis > Exon Junction complex (EJC) > core components > component CASC3

Organism: Physcomitrium patens
Source: MapMan bin assignment (MapMan store resource 542)

Genes assigned to this bin (2):
- pp3c17_2620v3.1
- pp3c17_2630v3.1

Identifier: 16.4.5.1.4
Parent bin: RNA processing > RNA homeostasis > Exon Junction complex (EJC) > core components
